# RNA biosynthesis > transcriptional regulation > bZIP  transcription factor superfamily > TGA transcription factor activity > transcription factor (TGA)

Organism: Chenopodium quinoa
Source: MapMan bin assignment (PLAZA 5.0)

Genes assigned to this bin (14):
- AUR62002902
- AUR62009764
- AUR62012074
- AUR62024335
- LOC110682168 (transcription factor TGA4-like)
- LOC110688854 (transcription factor TGA7-like)
- LOC110689602 (transcription factor TGA9-like)
- LOC110691246 (transcription factor TGA2-like)
- LOC110696474 (transcription factor TGA7-like)
- LOC110710535 (transcription factor TGA2.3-like)
- LOC110711480 (transcription factor TGA2.3-like)
- LOC110717338 (transcription factor TGA4-like)
- LOC110718370 (transcription factor TGA2-like)
- LOC110727154 (transcription factor TGA2-like)

Identifier: 15.5.4.4.1
Parent bin: RNA biosynthesis > transcriptional regulation > bZIP  transcription factor superfamily > TGA transcription factor activity
